Pathway: O-Antigen nucleotide sugar biosynthesis - Thiomicrorhabdus xiamenensis
KEGG pathway txa00541
Organism: Thiomicrorhabdus xiamenensis (Prokaryotes > Bacteria > other Gammaproteobacteria > Thiomicrorhabdus)
Derived from the reference map by orthology, which does not show that the pathway is active here.
Class: Metabolism > Glycan biosynthesis and metabolism

[CMP-KDO biosynthesis, ribulose-5P => CMP-KDO (module M00063, complete in this genome)]
1. D-Ribulose 5-phosphate <=> D-Arabinose 5-phosphate. D-Arabinose 5-phosphate <=> D-Ribulose 5-phosphate (R01530, EC 5.3.1.13). Catalysed by arabinose-5-phosphate isomerase: HQN79_10030.
2. D-Arabinose 5-phosphate => 3-Deoxy-D-manno-octulosonate 8-phosphate. 3-Deoxy-D-manno-octulosonate 8-phosphate + Orthophosphate <=> Phosphoenolpyruvate + D-Arabinose 5-phosphate + H2O (R03254, EC 2.5.1.55). Catalysed by 2-dehydro-3-deoxyphosphooctonate aldolase (KDO 8-P synthase): kdsA (HQN79_06300).
3. 3-Deoxy-D-manno-octulosonate 8-phosphate => 3-Deoxy-D-manno-octulosonate. 3-Deoxy-D-manno-octulosonate 8-phosphate + H2O <=> 3-Deoxy-D-manno-octulosonate + Orthophosphate (R03350, EC 3.1.3.45). Catalysed by 3-deoxy-D-manno-octulosonate 8-phosphate phosphatase (KDO 8-P phosphatase): HQN79_09275.
4. 3-Deoxy-D-manno-octulosonate => CMP-3-deoxy-D-manno-octulosonate. CTP + 3-Deoxy-D-manno-octulosonate <=> Diphosphate + CMP-3-deoxy-D-manno-octulosonate (R03351, EC 2.7.7.38). Catalysed by 3-deoxy-manno-octulosonate cytidylyltransferase (CMP-KDO synthetase): kdsB (HQN79_05280), HQN79_09405.

[UDP-L-FucNAc biosynthesis, UDP-GlcNAc => UDP-L-FucNAc (module M00923, complete in this genome)]
1. UDP-N-acetyl-alpha-D-glucosamine => UDP-2-acetamido-2,6-dideoxy-beta-L-arabino-hexos-4-ulose. UDP-N-acetyl-alpha-D-glucosamine <=> UDP-2-acetamido-2,6-dideoxy-beta-L-arabino-hexos-4-ulose + H2O (R09697, EC 4.2.1.115). Catalysed by UDP-N-acetylglucosamine 4,6-dehydratase: HQN79_09390.
2. UDP-2-acetamido-2,6-dideoxy-beta-L-arabino-hexos-4-ulose <=> UDP-2-acetamido-2,6-dideoxy-beta-L-lyxo-4-hexulose (R12553, EC 1.1.1.367). Catalysed by UDP-2-acetamido-2,6-beta-L-arabino-hexul-4-ose reductase: HQN79_09385.
3. UDP-2-acetamido-2,6-dideoxy-beta-L-lyxo-4-hexulose => UDP-2-acetamido-2,6-dideoxy-beta-L-talose. UDP-2-acetamido-2,6-dideoxy-beta-L-lyxo-4-hexulose + NADPH + H+ <=> UDP-2-acetamido-2,6-dideoxy-beta-L-talose + NADP+ (R12552, EC 1.1.1.367). Catalysed by UDP-2-acetamido-2,6-beta-L-arabino-hexul-4-ose reductase: HQN79_09385.
4. UDP-2-acetamido-2,6-dideoxy-beta-L-talose <=> UDP-N-acetyl-beta-L-fucosamine (R10676, EC 5.1.3.28). Catalysed by UDP-N-acetyl-L-fucosamine synthase: wecB (HQN79_09380).

[UDP-QuiNAc biosynthesis, UDP-GlcNAc => UDP-QuiNAc (module M01009, complete in this genome)]
1. UDP-N-acetyl-alpha-D-glucosamine => UDP-2-acetamido-4-dehydro-2,6-dideoxyglucose. UDP-N-acetyl-alpha-D-glucosamine <=> UDP-2-acetamido-4-dehydro-2,6-dideoxyglucose + H2O (R10266, EC 4.2.1.135). Catalysed by UDP-N-acetylglucosamine 4,6-dehydratase: HQN79_09360.
2. UDP-2-acetamido-4-dehydro-2,6-dideoxyglucose => UDP-2-acetamido-2,6-dideoxy-alpha-D-glucose. UDP-2-acetamido-4-dehydro-2,6-dideoxyglucose + NADPH + H+ <=> UDP-2-acetamido-2,6-dideoxy-alpha-D-glucose + NADP+ (R12556, EC 1.1.1.426). Catalysed by UDP-N-acetyl-alpha-D-quinovosamine dehydrogenase: HQN79_09370. Alternatively: UDP-2-acetamido-4-dehydro-2,6-dideoxyglucose + NADH + H+ <=> UDP-2-acetamido-2,6-dideoxy-alpha-D-glucose + NAD+ (R12760, EC 1.1.1.426). Catalysed by UDP-N-acetyl-alpha-D-quinovosamine dehydrogenase: HQN79_09370.

[Further reactions]
  UDP-glucose => UDP-glucuronate. UDP-glucose + H2O + 2 NAD+ <=> UDP-glucuronate + 2 NADH + 2 H+ (R00286, EC 1.1.1.22). Catalysed by UDPglucose 6-dehydrogenase: HQN79_09455, HQN79_09620.
  2,4-Diacetamido-2,4,6-trideoxy-D-mannopyranose => N,N'-Diacetyllegionaminate. 2,4-Diacetamido-2,4,6-trideoxy-D-mannopyranose + Phosphoenolpyruvate + H2O <=> N,N'-Diacetyllegionaminate + Orthophosphate (R10304, EC 2.5.1.101). Catalysed by N,N'-diacetyllegionaminate synthase: neuB (HQN79_08330).
  D-Glucose 1-phosphate <=> UDP-glucose. UTP + D-Glucose 1-phosphate <=> Diphosphate + UDP-glucose (R00289, EC 2.7.7.9). Catalysed by UTP--glucose-1-phosphate uridylyltransferase: galU (HQN79_09610).
  N-Acetyl-alpha-D-glucosamine 1-phosphate => UDP-N-acetyl-alpha-D-glucosamine. UTP + N-Acetyl-alpha-D-glucosamine 1-phosphate <=> Diphosphate + UDP-N-acetyl-alpha-D-glucosamine (R00416, EC 2.7.7.23). Catalysed by bifunctional UDP-N-acetylglucosamine pyrophosphorylase / glucosamine-1-phosphate N-acetyltransferase: glmU (HQN79_11785).

[Modules complete in this genome]
  CMP-KDO biosynthesis, ribulose-5P => CMP-KDO (M00063)
  UDP-L-FucNAc biosynthesis, UDP-GlcNAc => UDP-L-FucNAc (M00923)
  UDP-QuiNAc biosynthesis, UDP-GlcNAc => UDP-QuiNAc (M01009)
